# Protein biosynthesis > ribosome biogenesis > small ribosomal subunit (SSU) > SSU proteome > component uS17

Organism: Chenopodium quinoa
Source: MapMan bin assignment (MapMan store resource 546)

Genes assigned to this bin (7):
- aur62011246-ra
- aur62012439-ra
- aur62022302-ra
- aur62031563-ra
- aur62036617-ra
- aur62041063-ra
- aur62041458-ra

Identifier: 17.1.3.1.21
Parent bin: Protein biosynthesis > ribosome biogenesis > small ribosomal subunit (SSU) > SSU proteome
